Arginine and proline metabolism in unclassified Sutterella (metagenomic species pangenome msp_0919)
Subsystem of Gut microbiome atlas model msp_0919, a genome-scale metabolic model of unclassified Sutterella (metagenomic species pangenome msp_0919). It holds 20 reactions.
The model file names no subsystems; reactions are grouped by the subsystem or pathway that their identifiers have in BiGG, VMH, KEGG or MetaCyc, so a group may be only a fragment of its pathway.

1. N2-Acetyl-L-ornithine amidohydrolase (rxn00469), EC 3.5.1.14, 3.5.1.16
   H2O + N-Acetylornithine → Acetate + Ornithine  (cytosol)

2. L-Ornithine carboxy-lyase (rxn00470), EC 4.1.1.17
   Ornithine + H+ → CO2 + Putrescine  (cytosol)

3. Acetyl-CoA:alkane-alpha,omega-diamine N-acetyltransferase (rxn00855), EC 2.3.1.57
   Acetyl-CoA + Putrescine → CoA + H+ + N-Acetylputrescine  (cytosol)

4. Carbamoyl-phosphate:L-ornithine carbamoyltransferase (rxn01019), EC 2.1.3.3
   Ornithine + Carbamoylphosphate → Phosphate + 2 H+ + Citrulline  (cytosol)

5. N2-Acetyl-L-ornithine:L-glutamate N-acetyltransferase (rxn01636), EC 2.3.1.35
   L-Glutamate + N-Acetylornithine ⇌ Ornithine + N-Acetyl-L-glutamate  (cytosol)

6. ATP:N-acetyl-L-glutamate 5-phosphotransferase (rxn01917), EC 2.7.2.8
   ATP + H+ + N-Acetyl-L-glutamate ⇌ ADP + n-acetylglutamyl-phosphate  (cytosol)

7. N-Acetyl-L-glutamate-5-semialdehyde:NADP+ 5-oxidoreductase (rxn02465), EC 1.2.1.38
   NADP + Phosphate + 2-Acetamido-5-oxopentanoate ⇌ NADPH + n-acetylglutamyl-phosphate  (cytosol)

8. L-Proline:NAD+ 5-oxidoreductase (rxn00929), EC 1.5.1.2
   NAD + L-Proline ⇌ NADH + H+ + 1-Pyrroline-5-carboxylate  (cytosol)

9. L-Proline:NADP+ 5-oxidoreductase (rxn00931), EC 1.5.1.2
   NADP + L-Proline ⇌ NADPH + H+ + 1-Pyrroline-5-carboxylate  (cytosol)

10. 4-Aminobutyraldehyde:NAD+ oxidoreductase (rxn01459), EC 1.2.1.3
   H2O + NADP + 4-Aminobutanal → NADPH + 2 H+ + GABA  (cytosol)

11. alpha-Aminobutyryl histidine hydrolase (rxn01464), EC 3.4.13.3
   H2O + Homocarnosine ⇌ L-Histidine + GABA  (cytosol)

12. N2-Acetyl-L-ornithine:2-oxoglutarate aminotransferase (rxn01637), EC 2.6.1.11
   2-Oxoglutarate + N-Acetylornithine ⇌ L-Glutamate + 2-Acetamido-5-oxopentanoate  (cytosol)

13. ATP:L-glutamate 5-phosphotransferase (rxn00179), EC 2.7.2.11
   ATP + L-Glutamate + H+ ⇌ ADP + L-Glutamyl 5-phosphate  (cytosol)

14. L-Glutamate-5-semialdehyde:NADP+ 5-oxidoreductase (phosphorylationg) (rxn02373), EC 1.2.1.41
   NADP + Phosphate + L-Glutamate5-semialdehyde ⇌ NADPH + L-Glutamyl 5-phosphate  (cytosol)

15. Acetyl-CoA:L-glutamate N-acetyltransferase (rxn00192), EC 2.3.1.1
   Acetyl-CoA + L-Glutamate → CoA + H+ + N-Acetyl-L-glutamate  (cytosol)

16. 4-aminobutanal:NAD+ 1-oxidoreductase (rxn01851), EC 1.2.1.19, 1.2.1.3
   H2O + NAD + 4-Aminobutanal → NADH + 2 H+ + GABA  (cytosol)

17. Creatinine iminohydrolase (rxn02090), EC 3.5.4.21
   H2O + H+ + Creatinine → NH3 + N-Methylhydantoin  (cytosol)

18. trans-4-Hydroxy-L-proline:NAD+ 5-oxidoreductase (rxn02356), EC 1.5.1.2, 1.5.1.12
   NAD + trans-4-Hydroxy-L-proline ⇌ NADH + H+ + 3-Hydroxy-L-1-pyrroline-5-carboxylate  (cytosol)

19. trans-4-Hydroxy-L-proline:NADP+ 5-oxidoreductase (rxn02358), EC 1.5.1.2, 1.5.1.12
   NADP + trans-4-Hydroxy-L-proline ⇌ NADPH + H+ + 3-Hydroxy-L-1-pyrroline-5-carboxylate  (cytosol)

20. N4-Acetylaminobutanal:NAD+ oxidoreductase (rxn03423), EC 1.2.1.3
   H2O + NAD + N4-Acetylaminobutanal → NADH + 2 H+ + 4-Acetamidobutanoate  (cytosol)